Glycerophospholipid metabolism in Microbacterium aurum KACC 15219
Subsystem of EMBL GEMs Microbacterium aurum KACC 15219, a genome-scale metabolic model of Microbacterium aurum KACC 15219. It holds 106 reactions and 12 genes.
The model file names no subsystems; reactions are grouped by the subsystem or pathway that their identifiers have in BiGG, VMH, KEGG or MetaCyc, so a group may be only a fragment of its pathway.

1. 2-acyl-glycerophospho-ethanolamine acyltransferase (n-C12:0)
   2-Acyl-sn-glycero-3-phosphoethanolamine (n-C12:0) + ATP + Dodecanoate (n-C12:0) => AMP + Phosphatidylethanolamine (didodecanoyl, n-C12:0) + Diphosphate  (cytosol)

2. 2-acyl-glycerophospho-ethanolamine acyltransferase (n-C14:0)
   2-Acyl-sn-glycero-3-phosphoethanolamine (n-C14:0) + ATP + Tetradecanoate (n-C14:0) => AMP + Phosphatidylethanolamine (ditetradecanoyl, n-C14:0) + Diphosphate  (cytosol)

3. 2-acyl-glycerophospho-ethanolamine acyltransferase (n-C16:1)
   2-Acyl-sn-glycero-3-phosphoethanolamine (n-C16:1) + ATP + Hexadecenoate (n-C16:1) => AMP + Phosphatidylethanolamine (dihexadec-9enoyl, n-C16:1) + Diphosphate  (cytosol)

4. 2-acyl-glycerophospho-ethanolamine acyltransferase (n-C18:1)
   2-Acyl-sn-glycero-3-phosphoethanolamine (n-C18:1) + ATP + Octadecenoate (n-C18:1) => AMP + Phosphatidylethanolamine (dioctadec-11-enoyl, n-C18:1) + Diphosphate  (cytosol)

5. Diacylglycerol kinase (n-C12:0)
   1,2-Diacyl-sn-glycerol (didodecanoyl, n-C12:0) + ATP => ADP + H+ + 1,2-didodecanoyl-sn-glycerol 3-phosphate  (cytosol)
   Genes: BOH66_RS02395

6. CDP-diacylglycerol synthetase (n-C12:0), EC 2.7.7.41
   CTP + H+ + 1,2-didodecanoyl-sn-glycerol 3-phosphate => CDP-1,2-didodecanoylglycerol + Diphosphate  (cytosol)

7. Phosphatidylglycerol synthase (n-C12:0), EC 2.7.8.5
   CDP-1,2-didodecanoylglycerol + Glycerol 3-phosphate => CMP + H+ + Phosphatidylglycerophosphate (didodecanoyl, n-C12:0)  (cytosol)

8. Phosphatidylglycerol phosphate phosphatase (n-C14:0), EC 3.1.3.27
   H2O + Phosphatidylglycerophosphate (didodecanoyl, n-C12:0) => Phosphatidylglycerol (didodecanoyl, n-C12:0) + Phosphate  (cytosol)

9. Diacylglycerol kinase (n-C14:0)
   1,2-Diacyl-sn-glycerol (ditetradecanoyl, n-C14:0) + ATP => ADP + H+ + 1,2-ditetradecanoyl-sn-glycerol 3-phosphate  (cytosol)
   Genes: BOH66_RS02395

10. CDP-diacylglycerol synthetase (n-C14:0), EC 2.7.7.41
   CTP + H+ + 1,2-ditetradecanoyl-sn-glycerol 3-phosphate => CDP-1,2-ditetradecanoylglycerol + Diphosphate  (cytosol)

11. Phosphatidylglycerol synthase (n-C14:0)
   CDP-1,2-ditetradecanoylglycerol + Glycerol 3-phosphate => CMP + H+ + Phosphatidylglycerophosphate (ditetradecanoyl, n-C14:0)  (cytosol)

12. Phosphatidylglycerol phosphate phosphatase (n-C14:0)
   H2O + Phosphatidylglycerophosphate (ditetradecanoyl, n-C14:0) => Phosphatidylglycerol (ditetradecanoyl, n-C14:0) + Phosphate  (cytosol)

13. Diacylglycerol kinase (n-C14:1)
   1,2-Diacyl-sn-glycerol (ditetradec-7-enoyl, n-C14:1) + ATP => ADP + H+ + 1,2-ditetradec-7-enoyl-sn-glycerol 3-phosphate  (cytosol)
   Genes: BOH66_RS02395

14. CDP-diacylglycerol synthetase (n-C14:1), EC 2.7.7.41
   CTP + H+ + 1,2-ditetradec-7-enoyl-sn-glycerol 3-phosphate => CDP-1,2-ditetradec-7-enoylglycerol + Diphosphate  (cytosol)

15. Phosphatidylglycerol synthase (n-C14:1)
   CDP-1,2-ditetradec-7-enoylglycerol + Glycerol 3-phosphate => CMP + H+ + Phosphatidylglycerophosphate (ditetradec-7-enoyl, n-C14:1)  (cytosol)

16. Phosphatidylglycerol phosphate phosphatase (n-C14:1)
   H2O + Phosphatidylglycerophosphate (ditetradec-7-enoyl, n-C14:1) => Phosphatidylglycerol (ditetradec-7-enoyl, n-C14:1) + Phosphate  (cytosol)

17. Diacylglycerol kinase (n-C16:1)
   1,2-Diacyl-sn-glycerol (dihexadec-9-enoyl, n-C16:1) + ATP => ADP + H+ + 1,2-dihexadec-9-enoyl-sn-glycerol 3-phosphate  (cytosol)
   Genes: BOH66_RS02395

18. CDP-diacylglycerol synthetase (n-C16:1), EC 2.7.7.41
   CTP + H+ + 1,2-dihexadec-9-enoyl-sn-glycerol 3-phosphate => CDP-1,2-dihexadec-9-enoylglycerol + Diphosphate  (cytosol)

19. Phosphatidylglycerol synthase (n-C16:1), EC 2.7.8.5
   CDP-1,2-dihexadec-9-enoylglycerol + Glycerol 3-phosphate => CMP + H+ + Phosphatidylglycerophosphate (dihexadec-9-enoyl, n-C16:1)  (cytosol)

20. Phosphatidylglycerol phosphate phosphatase (n-C16:1), EC 3.1.3.27
   H2O + Phosphatidylglycerophosphate (dihexadec-9-enoyl, n-C16:1) => Phosphatidylglycerol (dihexadec-9-enoyl, n-C16:1) + Phosphate  (cytosol)

21. Diacylglycerol kinase (n-C18:0)
   1,2-Diacyl-sn-glycerol (dioctadecanoyl, n-C18:0) + ATP => ADP + H+ + 1,2-dioctadecanoyl-sn-glycerol 3-phosphate  (cytosol)
   Genes: BOH66_RS02395

22. CDP-diacylglycerol synthetase (n-C18:0), EC 2.7.7.41
   CTP + H+ + 1,2-dioctadecanoyl-sn-glycerol 3-phosphate => CDP-1,2-dioctadecanoylglycerol + Diphosphate  (cytosol)

23. Phosphatidylglycerol synthase (n-C18:0), EC 2.7.8.5
   CDP-1,2-dioctadecanoylglycerol + Glycerol 3-phosphate => CMP + H+ + Phosphatidylglycerophosphate (dioctadecanoyl, n-C18:0)  (cytosol)

24. Phosphatidylserine syntase (n-C18:0), EC 2.7.8.8
   CDP-1,2-dioctadecanoylglycerol + L-Serine => CMP + H+ + Phosphatidylserine (dioctadecanoyl, n-C18:0)  (cytosol)

25. Phosphatidylserine decarboxylase (n-C18:0), EC 4.1.1.65
   H+ + Phosphatidylserine (dioctadecanoyl, n-C18:0) => CO2 + Phosphatidylethanolamine (dioctadecanoyl, n-C18:0)  (cytosol)

26. Diacylglycerol kinase (n-C18:1)
   1,2-Diacyl-sn-glycerol (dioctadec-11-enoyl, n-C18:1) + ATP => ADP + H+ + 1,2-dioctadec-11-enoyl-sn-glycerol 3-phosphate  (cytosol)
   Genes: BOH66_RS02395

27. CDP-diacylglycerol synthetase (n-C18:1), EC 2.7.7.41
   CTP + H+ + 1,2-dioctadec-11-enoyl-sn-glycerol 3-phosphate => CDP-1,2-dioctadec-11-enoylglycerol + Diphosphate  (cytosol)

28. Phosphatidylglycerol synthase (n-C18:1), EC 2.7.8.5
   CDP-1,2-dioctadec-11-enoylglycerol + Glycerol 3-phosphate => CMP + H+ + Phosphatidylglycerophosphate (dioctadec-11-enoyl, n-C18:1)  (cytosol)

29. Phosphatidylglycerol phosphate phosphatase (n-C18:1), EC 3.1.3.27
   H2O + Phosphatidylglycerophosphate (dioctadec-11-enoyl, n-C18:1) => Phosphatidylglycerol (dioctadec-11-enoyl, n-C18:1) + Phosphate  (cytosol)

30. Glycerophosphodiester phosphodiesterase (Glycerophosphoglycerol), EC 3.1.4.46
   Glycerophosphoglycerol + H2O => Glycerol + Glycerol 3-phosphate + H+  (cytosol)
   Genes: BOH66_RS12035

31. Glycerol-3-phosphate acyltransferase (C12:0), EC 2.3.1.15
   Dodecanoyl-ACP (n-C12:0ACP) + Glycerol 3-phosphate => 1-dodecanoyl-sn-glycerol 3-phosphate + Acyl carrier protein  (cytosol)

32. 1-tetradecanoyl-sn-glycerol 3-phosphate O-acyltransferase (n-C12:0), EC 2.3.1.51
   1-dodecanoyl-sn-glycerol 3-phosphate + Dodecanoyl-ACP (n-C12:0ACP) => Acyl carrier protein + 1,2-didodecanoyl-sn-glycerol 3-phosphate  (cytosol)
   Genes: BOH66_RS08655

33. Glycerol-3-phosphate acyltransferase (C14:0), EC 2.3.1.15
   Glycerol 3-phosphate + Myristoyl-ACP (n-C14:0ACP) => 1-tetradecanoyl-sn-glycerol 3-phosphate + Acyl carrier protein  (cytosol)

34. 1-tetradecanoyl-sn-glycerol 3-phosphate O-acyltransferase (n-C14:0), EC 2.3.1.51
   1-tetradecanoyl-sn-glycerol 3-phosphate + Myristoyl-ACP (n-C14:0ACP) => Acyl carrier protein + 1,2-ditetradecanoyl-sn-glycerol 3-phosphate  (cytosol)
   Genes: BOH66_RS08655

35. Glycerol-3-phosphate acyltransferase (C14:1), EC 2.3.1.15
   Glycerol 3-phosphate + Cis-tetradec-7-enoyl-[acyl-carrier protein] (n-C14:1) => 1-tetradec-7-enoyl-sn-glycerol 3-phosphate + Acyl carrier protein  (cytosol)

36. 1-tetradec-7-enoyl-sn-glycerol 3-phosphate O-acyltransferase (n-C14:1), EC 2.3.1.51
   1-tetradec-7-enoyl-sn-glycerol 3-phosphate + Cis-tetradec-7-enoyl-[acyl-carrier protein] (n-C14:1) => Acyl carrier protein + 1,2-ditetradec-7-enoyl-sn-glycerol 3-phosphate  (cytosol)
   Genes: BOH66_RS08655

37. Glycerol-3-phosphate acyltransferase (C16:0), EC 2.3.1.15
   Glycerol 3-phosphate + Palmitoyl-ACP (n-C16:0ACP) => 1-hexadecanoyl-sn-glycerol 3-phosphate + Acyl carrier protein  (cytosol)

38. 1-hexadecanoyl-sn-glycerol 3-phosphate O-acyltransferase (n-C16:0), EC 2.3.1.51
   1-hexadecanoyl-sn-glycerol 3-phosphate + Palmitoyl-ACP (n-C16:0ACP) => Acyl carrier protein + 1,2-dihexadecanoyl-sn-glycerol 3-phosphate  (cytosol)
   Genes: BOH66_RS08655 or BOH66_RS11085

39. CDP-diacylglycerol synthetase (n-C16:0), EC 2.7.7.41
   CTP + H+ + 1,2-dihexadecanoyl-sn-glycerol 3-phosphate => CDP-1,2-dihexadecanoylglycerol + Diphosphate  (cytosol)
   Genes: BOH66_RS08905

40. CDPPT160
   CDP-1,2-dihexadecanoylglycerol + Myo-Inositol => CMP + H+ + Phosphatidyl 1D myo inositol  (cytosol)

41. Phosphatidylglycerol synthase (n-C16:0), EC 2.7.8.5
   CDP-1,2-dihexadecanoylglycerol + Glycerol 3-phosphate => CMP + H+ + Phosphatidylglycerophosphate (dihexadecanoyl, n-C16:0)  (cytosol)
   Genes: pgsA

42. Phosphatidylglycerol phosphate phosphatase (n-C16:0), EC 3.1.3.27
   H2O + Phosphatidylglycerophosphate (dihexadecanoyl, n-C16:0) => Phosphatidylglycerol (dihexadecanoyl, n-C16:0) + Phosphate  (cytosol)

43. Phosphatidylserine syntase (n-C16:0), EC 2.7.8.8
   CDP-1,2-dihexadecanoylglycerol + L-Serine => CMP + H+ + Phosphatidylserine (dihexadecanoyl, n-C16:0)  (cytosol)

44. Phosphatidylserine decarboxylase (n-C16:0), EC 4.1.1.65
   H+ + Phosphatidylserine (dihexadecanoyl, n-C16:0) => CO2 + Phosphatidylethanolamine (dihexadecanoyl, n-C16:0)  (cytosol)

45. Phosphatidate phosphatase (n-C16:0), EC 3.1.3.4
   H2O + 1,2-dihexadecanoyl-sn-glycerol 3-phosphate => 1,2-Diacyl-sn-glycerol (dihexadecanoyl, n-C16:0) + Phosphate  (cytosol)
   Genes: BOH66_RS04425

46. Diacylglycerol kinase (n-C16:0), EC 2.7.1.107
   1,2-Diacyl-sn-glycerol (dihexadecanoyl, n-C16:0) + ATP => ADP + H+ + 1,2-dihexadecanoyl-sn-glycerol 3-phosphate  (cytosol)
   Genes: BOH66_RS02395

47. Glycerol-3-phosphate acyltransferase (C16:1), EC 2.3.1.15
   Glycerol 3-phosphate + Cis-hexadec-9-enoyl-[acyl-carrier protein] (n-C16:1) => 1-hexadec-9-enoyl-sn-glycerol 3-phosphate + Acyl carrier protein  (cytosol)

48. 1-hexadec-7-enoyl-sn-glycerol 3-phosphate O-acyltransferase (n-C16:1), EC 2.3.1.51
   1-hexadec-9-enoyl-sn-glycerol 3-phosphate + Cis-hexadec-9-enoyl-[acyl-carrier protein] (n-C16:1) => Acyl carrier protein + 1,2-dihexadec-9-enoyl-sn-glycerol 3-phosphate  (cytosol)
   Genes: BOH66_RS08655

49. Glycerol-3-phosphate acyltransferase (C18:0), EC 2.3.1.15
   Glycerol 3-phosphate + Octadecanoyl-ACP (n-C18:0ACP) => 1-octadecanoyl-sn-glycerol 3-phosphate + Acyl carrier protein  (cytosol)

50. 1-octadecanoyl-sn-glycerol 3-phosphate O-acyltransferase (n-C18:0), EC 2.3.1.51
   1-octadecanoyl-sn-glycerol 3-phosphate + Octadecanoyl-ACP (n-C18:0ACP) => Acyl carrier protein + 1,2-dioctadecanoyl-sn-glycerol 3-phosphate  (cytosol)
   Genes: BOH66_RS08655

51. Glycerol-3-phosphate acyltransferase (C18:1), EC 2.3.1.15
   Glycerol 3-phosphate + Cis-octadec-11-enoyl-[acyl-carrier protein] (n-C18:1) => 1-octadec-11-enoyl-sn-glycerol 3-phosphate + Acyl carrier protein  (cytosol)

52. 1-octadec-7-enoyl-sn-glycerol 3-phosphate O-acyltransferase (n-C18:1), EC 2.3.1.51
   1-octadec-11-enoyl-sn-glycerol 3-phosphate + Cis-octadec-11-enoyl-[acyl-carrier protein] (n-C18:1) => Acyl carrier protein + 1,2-dioctadec-11-enoyl-sn-glycerol 3-phosphate  (cytosol)
   Genes: BOH66_RS08655

53. Glycerol-3-phosphate dehydrogenase (NAD), EC 1.1.1.94
   Glycerol 3-phosphate + NAD+ <=> Dihydroxyacetone phosphate + H+ + NADH  (cytosol)
   Genes: BOH66_RS08660

54. Lysophospholipase L2 (2-acylglycerophosphotidate, n-C14:1), EC 3.1.1.5
   2-tetradec-7-enoyl-sn-glycerol 3-phosphate + H2O => Glycerol 3-phosphate + 2 H+ + Tetradecenoate (n-C14:1)  (cytosol)

55. 2-acyl-glycerophospho-ethanolamine acyltransferase (n-C14:1)
   2-Acyl-sn-glycero-3-phosphoethanolamine (n-C14:1) + ATP + Tetradecenoate (n-C14:1) => AMP + Phosphatidylethanolamine (ditetradec-7-enoyl, n-C14:1) + Diphosphate  (cytosol)

56. Lysophospholipase L2 (2-acylglycerophosphoethanolamine, n-C16:0), EC 3.1.1.5
   2-Acyl-sn-glycero-3-phosphoethanolamine (n-C16:0) + H2O => Sn-Glycero-3-phosphoethanolamine + H+ + Hexadecanoate (n-C16:0)  (cytosol)
   Genes: BOH66_RS02275

57. Glycerophosphodiester phosphodiesterase (Glycerophosphoethanolamine), EC 3.1.4.46
   Sn-Glycero-3-phosphoethanolamine + H2O => Ethanolamine + Glycerol 3-phosphate + H+  (cytosol)
   Genes: BOH66_RS10375 or BOH66_RS12035 or BOH66_RS13655

58. Lysophospholipase L2 (2-acylglycerophosphoethanolamine, n-C18:0), EC 3.1.1.5
   2-Acyl-sn-glycero-3-phosphoethanolamine (n-C18:0) + H2O => Sn-Glycero-3-phosphoethanolamine + H+ + Octadecanoate (n-C18:0)  (cytosol)
   Genes: BOH66_RS02275

59. 2-acyl-glycerophospho-glycerol acyltransferase (n-C18:0)
   2-Acyl-sn-glycero-3-phosphoglycerol (n-C18:0) + ATP + Octadecanoate (n-C18:0) => AMP + Phosphatidylglycerol (dioctadecanoyl, n-C18:0) + Diphosphate  (cytosol)

60. Phosphatidylglycerol phosphate phosphatase (periplasm, n-C16:0), EC 3.1.3.27
   H2O + Phosphatidylglycerophosphate (dihexadecanoyl, n-C16:0) => Phosphatidylglycerol (dihexadecanoyl, n-C16:0) + Phosphate  (periplasm)

61. Cardiolipin synthase (periplasmic, n-C16:0)
   2 Phosphatidylglycerol (dihexadecanoyl, n-C16:0) <=> Cardiolipin (tetrahexadecanoyl, n-C16:0) + Glycerol  (periplasm)
   Genes: cls

62. Cardiolipin hydrolase (periplasm, n-C16:0)
   Cardiolipin (tetrahexadecanoyl, n-C16:0) + H2O => H+ + 1,2-dihexadecanoyl-sn-glycerol 3-phosphate + Phosphatidylglycerol (dihexadecanoyl, n-C16:0)  (periplasm)

63. Phosphatidate phosphatase (periplasmic, n-C16:0), EC 3.1.3.4
   H2O + 1,2-dihexadecanoyl-sn-glycerol 3-phosphate => 1,2-Diacyl-sn-glycerol (dihexadecanoyl, n-C16:0) + Phosphate  (periplasm)

64. Phospholipase A2 (phosphatidate, n-C16:0) (periplasm), EC 3.1.1.4
   H2O + 1,2-dihexadecanoyl-sn-glycerol 3-phosphate => 1-hexadecanoyl-sn-glycerol 3-phosphate + H+ + Hexadecanoate (n-C16:0)  (periplasm)

65. Lysophospholipase L1 (2-acylglycerophosphotidate, n-C16:0) (periplasm), EC 3.1.1.5
   1-hexadecanoyl-sn-glycerol 3-phosphate + H2O => Glycerol 3-phosphate + H+ + Hexadecanoate (n-C16:0)  (periplasm)

66. Phospholipase A2 (phosphatidylglycerol, n-C16:0) (periplasm)
   H2O + Phosphatidylglycerol (dihexadecanoyl, n-C16:0) => 1-Acyl-sn-glycero-3-phosphoglycerol (n-C16:0) + H+ + Hexadecanoate (n-C16:0)  (periplasm)

67. Lysophospholipase L1 (2-acylglycerophosphoglycerol, n-C16:0) (periplasm)
   1-Acyl-sn-glycero-3-phosphoglycerol (n-C16:0) + H2O => Glycerophosphoglycerol + H+ + Hexadecanoate (n-C16:0)  (periplasm)

68. Cardiolipin synthase (periplasmic, n-C12:0)
   2 Phosphatidylglycerol (didodecanoyl, n-C12:0) <=> Cardiolipin (tetradodecanoyl, n-C12:0) + Glycerol  (periplasm)
   Genes: cls

69. Cardiolipin hydrolase (periplasm, n-C12:0)
   Cardiolipin (tetradodecanoyl, n-C12:0) + H2O => H+ + 1,2-didodecanoyl-sn-glycerol 3-phosphate + Phosphatidylglycerol (didodecanoyl, n-C12:0)  (periplasm)

70. Phosphatidate phosphatase (periplasmic, n-C12:0)
   H2O + 1,2-didodecanoyl-sn-glycerol 3-phosphate => 1,2-Diacyl-sn-glycerol (didodecanoyl, n-C12:0) + Phosphate  (periplasm)

71. Phospholipase A2 (phosphatidate, n-C12:0) (periplasm), EC 3.1.1.4
   H2O + 1,2-didodecanoyl-sn-glycerol 3-phosphate => 1-dodecanoyl-sn-glycerol 3-phosphate + Dodecanoate (n-C12:0) + H+  (periplasm)

72. Lysophospholipase L1 (2-acylglycerophosphotidate, n-C12:0) (periplasm), EC 3.1.1.5
   1-dodecanoyl-sn-glycerol 3-phosphate + H2O => Dodecanoate (n-C12:0) + Glycerol 3-phosphate + H+  (periplasm)

73. Cardiolipin synthase (periplasmic, n-C14:0)
   2 Phosphatidylglycerol (ditetradecanoyl, n-C14:0) <=> Cardiolipin (tetratetradecanoyl, n-C14:0) + Glycerol  (periplasm)
   Genes: cls

74. Cardiolipin hydrolase (periplasm, n-C14:0)
   Cardiolipin (tetratetradecanoyl, n-C14:0) + H2O => H+ + 1,2-ditetradecanoyl-sn-glycerol 3-phosphate + Phosphatidylglycerol (ditetradecanoyl, n-C14:0)  (periplasm)

75. Phosphatidate phosphatase (periplasmic, n-C14:0)
   H2O + 1,2-ditetradecanoyl-sn-glycerol 3-phosphate => 1,2-Diacyl-sn-glycerol (ditetradecanoyl, n-C14:0) + Phosphate  (periplasm)

76. Phospholipase A2 (phosphatidate, n-C14:0) (periplasm), EC 3.1.1.4
   H2O + 1,2-ditetradecanoyl-sn-glycerol 3-phosphate => 1-tetradecanoyl-sn-glycerol 3-phosphate + H+ + Tetradecanoate (n-C14:0)  (periplasm)

77. Lysophospholipase L1 (2-acylglycerophosphotidate, n-C14:0) (periplasm), EC 3.1.1.5
   1-tetradecanoyl-sn-glycerol 3-phosphate + H2O => Glycerol 3-phosphate + H+ + Tetradecanoate (n-C14:0)  (periplasm)

78. Cardiolipin synthase (periplasmic, n-C14:1)
   2 Phosphatidylglycerol (ditetradec-7-enoyl, n-C14:1) <=> Cardiolipin (tetratetradec-7-enoyl, n-C14:1) + Glycerol  (periplasm)
   Genes: cls

79. Cardiolipin hydrolase (periplasm, n-C14:1)
   Cardiolipin (tetratetradec-7-enoyl, n-C14:1) + H2O => H+ + 1,2-ditetradec-7-enoyl-sn-glycerol 3-phosphate + Phosphatidylglycerol (ditetradec-7-enoyl, n-C14:1)  (periplasm)

80. Phosphatidate phosphatase (periplasmic, n-C14:1)
   H2O + 1,2-ditetradec-7-enoyl-sn-glycerol 3-phosphate => 1,2-Diacyl-sn-glycerol (ditetradec-7-enoyl, n-C14:1) + Phosphate  (periplasm)

81. Phospholipase A1 (phosphatidate, n-C14:1) (periplasm), EC 3.1.1.32
   H2O + 1,2-ditetradec-7-enoyl-sn-glycerol 3-phosphate => 2-tetradec-7-enoyl-sn-glycerol 3-phosphate + Tetradecenoate (n-C14:1)  (periplasm)

82. Cardiolipin synthase (periplasmic, n-C16:1)
   2 Phosphatidylglycerol (dihexadec-9-enoyl, n-C16:1) <=> Cardiolipin (tetrahexadec-9-enoyl, n-C16:1) + Glycerol  (periplasm)
   Genes: cls

83. Cardiolipin hydrolase (periplasm, n-C16:1)
   Cardiolipin (tetrahexadec-9-enoyl, n-C16:1) + H2O => H+ + 1,2-dihexadec-9-enoyl-sn-glycerol 3-phosphate + Phosphatidylglycerol (dihexadec-9-enoyl, n-C16:1)  (periplasm)

84. Phosphatidate phosphatase (periplasmic, n-C16:1)
   H2O + 1,2-dihexadec-9-enoyl-sn-glycerol 3-phosphate => 1,2-Diacyl-sn-glycerol (dihexadec-9-enoyl, n-C16:1) + Phosphate  (periplasm)

85. Phospholipase A2 (phosphatidate, n-C16:1) (periplasm)
   H2O + 1,2-dihexadec-9-enoyl-sn-glycerol 3-phosphate => 1-hexadec-9-enoyl-sn-glycerol 3-phosphate + H+ + Hexadecenoate (n-C16:1)  (periplasm)

86. Lysophospholipase L1 (2-acylglycerophosphotidate, n-C16:1) (periplasm)
   1-hexadec-9-enoyl-sn-glycerol 3-phosphate + H2O => Glycerol 3-phosphate + H+ + Hexadecenoate (n-C16:1)  (periplasm)

87. Cardiolipin synthase (periplasmic, n-C18:0)
   2 Phosphatidylglycerol (dioctadecanoyl, n-C18:0) <=> Cardiolipin (tetraoctadecanoyl, n-C18:0) + Glycerol  (periplasm)
   Genes: cls

88. Cardiolipin hydrolase (periplasm, n-C18:0)
   Cardiolipin (tetraoctadecanoyl, n-C18:0) + H2O => H+ + 1,2-dioctadecanoyl-sn-glycerol 3-phosphate + Phosphatidylglycerol (dioctadecanoyl, n-C18:0)  (periplasm)

89. Phosphatidate phosphatase (periplasmic, n-C18:0)
   H2O + 1,2-dioctadecanoyl-sn-glycerol 3-phosphate => 1,2-Diacyl-sn-glycerol (dioctadecanoyl, n-C18:0) + Phosphate  (periplasm)

90. Phospholipase A2 (phosphatidate, n-C18:0) (periplasm), EC 3.1.1.4
   H2O + 1,2-dioctadecanoyl-sn-glycerol 3-phosphate => 1-octadecanoyl-sn-glycerol 3-phosphate + H+ + Octadecanoate (n-C18:0)  (periplasm)

91. Lysophospholipase L1 (2-acylglycerophosphotidate, n-C18:0) (periplasm), EC 3.1.1.5
   1-octadecanoyl-sn-glycerol 3-phosphate + H2O => Glycerol 3-phosphate + H+ + Octadecanoate (n-C18:0)  (periplasm)

92. Phospholipase A1 (phosphatidylglycerol, n-C18:0) (periplasm)
   H2O + Phosphatidylglycerol (dioctadecanoyl, n-C18:0) => 2-Acyl-sn-glycero-3-phosphoglycerol (n-C18:0) + H+ + Octadecanoate (n-C18:0)  (periplasm)

93. Cardiolipin synthase (periplasmic, n-C18:1)
   2 Phosphatidylglycerol (dioctadec-11-enoyl, n-C18:1) <=> Cardiolipin (tetraoctadec-11-enoyl, n-C18:1) + Glycerol  (periplasm)
   Genes: cls

94. Cardiolipin hydrolase (periplasm, n-C18:1)
   Cardiolipin (tetraoctadec-11-enoyl, n-C18:1) + H2O => H+ + 1,2-dioctadec-11-enoyl-sn-glycerol 3-phosphate + Phosphatidylglycerol (dioctadec-11-enoyl, n-C18:1)  (periplasm)

95. Phosphatidate phosphatase (periplasmic, n-C18:1)
   H2O + 1,2-dioctadec-11-enoyl-sn-glycerol 3-phosphate => 1,2-Diacyl-sn-glycerol (dioctadec-11-enoyl, n-C18:1) + Phosphate  (periplasm)

96. Phospholipase A2 (phosphatidate, n-C18:1) (periplasm)
   H2O + 1,2-dioctadec-11-enoyl-sn-glycerol 3-phosphate => 1-octadec-11-enoyl-sn-glycerol 3-phosphate + H+ + Octadecenoate (n-C18:1)  (periplasm)

97. Lysophospholipase L1 (2-acylglycerophosphotidate, n-C18:1) (periplasm)
   1-octadec-11-enoyl-sn-glycerol 3-phosphate + H2O => Glycerol 3-phosphate + H+ + Octadecenoate (n-C18:1)  (periplasm)

98. Phosphatidylglycerol phosphate phosphatase (periplasm, n-C18:0), EC 3.1.3.27
   H2O + Phosphatidylglycerophosphate (dioctadecanoyl, n-C18:0) => Phosphatidylglycerol (dioctadecanoyl, n-C18:0) + Phosphate  (periplasm)

99. Phospholipase A1 (phosphatidylethanolamine, n-C12:0) (periplasm)
   H2O + Phosphatidylethanolamine (didodecanoyl, n-C12:0) => 2-Acyl-sn-glycero-3-phosphoethanolamine (n-C12:0) + Dodecanoate (n-C12:0) + H+  (periplasm)

100. Phospholipase A1 (phosphatidylethanolamine, n-C14:0) (periplasm)
   H2O + Phosphatidylethanolamine (ditetradecanoyl, n-C14:0) => 2-Acyl-sn-glycero-3-phosphoethanolamine (n-C14:0) + H+ + Tetradecanoate (n-C14:0)  (periplasm)

101. Phospholipase A1 (phosphatidylethanolamine, n-C14:1) (periplasm)
   H2O + Phosphatidylethanolamine (ditetradec-7-enoyl, n-C14:1) => 2-Acyl-sn-glycero-3-phosphoethanolamine (n-C14:1) + H+ + Tetradecenoate (n-C14:1)  (periplasm)

102. Phospholipase A1 (phosphatidylethanolamine, n-C16:0) (periplasm), EC 3.1.1.32
   H2O + Phosphatidylethanolamine (dihexadecanoyl, n-C16:0) => 2-Acyl-sn-glycero-3-phosphoethanolamine (n-C16:0) + H+ + Hexadecanoate (n-C16:0)  (periplasm)

103. Phospholipase A1 (phosphatidylethanolamine, n-C16:1) (periplasm)
   H2O + Phosphatidylethanolamine (dihexadec-9enoyl, n-C16:1) => 2-Acyl-sn-glycero-3-phosphoethanolamine (n-C16:1) + H+ + Hexadecenoate (n-C16:1)  (periplasm)

104. Phospholipase A1 (phosphatidylethanolamine, n-C18:0) (periplasm), EC 3.1.1.32
   H2O + Phosphatidylethanolamine (dioctadecanoyl, n-C18:0) => 2-Acyl-sn-glycero-3-phosphoethanolamine (n-C18:0) + H+ + Octadecanoate (n-C18:0)  (periplasm)

105. Phospholipase A1 (phosphatidylethanolamine, n-C18:1) (periplasm)
   H2O + Phosphatidylethanolamine (dioctadec-11-enoyl, n-C18:1) => 2-Acyl-sn-glycero-3-phosphoethanolamine (n-C18:1) + H+ + Octadecenoate (n-C18:1)  (periplasm)

106. Sulfite reductase
   5 H+ + 3 NADH + Sulfite => 3 H2O + Hydrogen sulfide + 3 NAD+  (cytosol)

Genes: BOH66_RS08655, BOH66_RS11085, cls, BOH66_RS02395, BOH66_RS08905, BOH66_RS08660, BOH66_RS10375, BOH66_RS12035, BOH66_RS13655, BOH66_RS02275, BOH66_RS04425, pgsA